Organism: Brassica oleracea var. capitata
Source: Boleracea_capitataCyc enzyme list, placed on PMN pathways by enzyme name (computationally predicted pathway/genome database)

Reaction steps:
1. lauroyl-CoA + H2O => H+ + laurate + coenzyme A (EC 3.1.2.2)
   no enzyme is linked to this step in the database
2. laurate + NADPH + dioxygen + H+ => 7-hydroxylaurate + NADP+ + H2O (EC 1.14.13.206)
   enzyme: laurate 7-monooxygenase, encoded by Bol018458, Bol040704
3. coenzyme A + 7-hydroxylaurate + ATP => 7-hydroxylauroyl-CoA + diphosphate + AMP (EC 6.2.1.3)
   no enzyme is linked to this step in the database
4. 7-hydroxylauroyl-CoA + 3 malonyl-CoA + 2 H+ => 2-(8-hydroxy-2-oxotridecyl)-6-oxopyran-4-olate + 3 CO2 + 4 coenzyme A
   enzyme: tetraketide alpha-pyrone synthase, encoded by Bol025267, Bol013698, Bol034656
5. 2-(8-hydroxy-2-oxotridecyl)-6-oxopyran-4-olate + NADPH + H+ => 2-(2,8-dihydroxytridecyl)-6-oxopyran-4-olate + NADP+ (EC 1.1.1)
   enzyme: tetraketide alpha-pyrone reductase, encoded by Bol024018
6. 7-hydroxylauroyl-CoA + 2 NADPH + 2 H+ => dodecane-1,7-diol + coenzyme A + 2 NADP+ (EC 1.2.1.84)
   no enzyme is linked to this step in the database
   follows step 3
7. stearoyl-CoA + H2O => H+ + stearate + coenzyme A (EC 3.1.2.2)
   no enzyme is linked to this step in the database
8. stearate + dioxygen + a reduced [NADPH-hemoprotein reductase] => 18-hydroxystearate + an oxidized [NADPH-hemoprotein reductase] + H2O (EC 1.14.14.80)
   no enzyme is linked to this step in the database
9. 18-hydroxystearate + coenzyme A + ATP => 18-hydroxystearoyl-CoA + diphosphate + AMP (EC 6.2.1.3)
   no enzyme is linked to this step in the database
10. 18-hydroxystearoyl-CoA + 2 NADPH + 2 H+ => 1,18-octadecane-diol + coenzyme A + 2 NADP+ (EC 1.2.1.84)
   no enzyme is linked to this step in the database
11. oleoyl-CoA + H2O => H+ + oleate + coenzyme A (EC 3.1.2.2)
   no enzyme is linked to this step in the database
12. oleate + dioxygen + a reduced [NADPH-hemoprotein reductase] => 18-hydroxyoleate + an oxidized [NADPH-hemoprotein reductase] + H2O (EC 1.14.14.80)
   no enzyme is linked to this step in the database
13. 18-hydroxyoleate + coenzyme A + ATP => 18-hydroxyoleoyl-CoA + diphosphate + AMP (EC 6.2.1.3)
   no enzyme is linked to this step in the database
14. 18-hydroxyoleoyl-CoA + 2 NADPH + 2 H+ => (9Z)-octadec-9-ene-1,18-diol + coenzyme A + 2 NADP+ (EC 1.2.1.84)
   no enzyme is linked to this step in the database
15. palmitoyl-CoA + H2O => H+ + palmitate + coenzyme A (EC 3.1.2.2)
   enzyme: palmitoyl-CoA thioesterase, encoded by Bol033366, Bol025054, Bol025658, Bol010754, Bol032318, Bol032317, Bol040673
16. palmitate + dioxygen + a reduced [NADPH-hemoprotein reductase] => 16-hydroxypalmitate + an oxidized [NADPH-hemoprotein reductase] + H2O (EC 1.14.14.80)
   no enzyme is linked to this step in the database
17. 16-hydroxypalmitate + coenzyme A + ATP => 16-hydroxypalmitoyl-CoA + diphosphate + AMP (EC 6.2.1.3)
   no enzyme is linked to this step in the database
18. 16-hydroxypalmitoyl-CoA + 2 NADPH + 2 H+ => 1,16-hexadecane-diol + coenzyme A + 2 NADP+ (EC 1.2.1.84)
   no enzyme is linked to this step in the database

Genes (13): Bol018458, Bol040704, Bol025267, Bol013698, Bol034656, Bol024018, Bol033366, Bol025054, Bol025658, Bol010754, Bol032318, Bol032317, Bol040673

This is the pathway sporopollenin precursors biosynthesis

Identifier: PWY-6733
Synonyms: sporopollenin monomer biosynthesis
Pathway class: Metabolic Clusters; Plant Cell Structures
Evidence in the reference record: experimental
References: PMID 21193572

Summary (from the reference record of this pathway):
Sporopollenin is a complex polymer that constitutes the outer (exine) layer of spores and pollen wall. The sporopollenin polymer confers on the exine physical strength, chemical inertness and elasticity. The chemical composition of sporopollenin remains poorly characterized due to its extreme resistance to chemical and biological degradations. However limited data indicates the presence of aliphatic polyhydroxy compounds and phenolic hydroxyl groups [PMID 14713155]. Several genes and their encoded enzymes involved in sporopollenin biosynthesis have been identified in the recent years [PMID 21193572, 19700560, 21193570, 17496121, 19218397]. The genetic and biochemical data further suggest that sporopollenin components include hydroxylated fatty acids and their derived tetraketide α-pyrones. The sporopollenin components are presumably coupled with ester and ether linkages. Nonetheless, the exact chemical nature of the sporopollenin polymer and its components still remains to be elucidated. For example, although in vitro enzyme characterization supports the presence of tetraketide α-pyrones but their occurrence in Arabidopsis has not been reported. CYP704B1, CYP703A2, ACOS5, PKSA, PKSB, TKPR1 and TKPR2 are tightly co-expressed.
